Organism: Musa acuminata
Source: PlantRegMap (part 2 of 2)
Method: promoter scan with the factor's binding motif, no further support

Genes with the motif in their promoter, continued:
GSMUA_Achr11G08800_001, GSMUA_Achr4G03500_001, GSMUA_Achr9G28950_001, GSMUA_Achr5G14440_001, GSMUA_Achr5G02640_001, GSMUA_AchrUn_randomG08970_001, GSMUA_Achr6G34680_001, GSMUA_Achr6G00820_001, GSMUA_Achr6G16270_001, GSMUA_Achr3G01560_001, GSMUA_Achr2G05990_001, GSMUA_Achr2G05120_001, GSMUA_Achr9G01970_001, GSMUA_Achr3G04690_001, GSMUA_Achr6G29120_001, GSMUA_Achr7G01680_001, GSMUA_Achr10G05750_001, GSMUA_Achr11G08220_001, GSMUA_Achr8G12420_001, GSMUA_Achr8G25820_001, GSMUA_Achr6G32600_001, GSMUA_Achr11G10900_001, GSMUA_Achr10G04250_001, GSMUA_Achr3G03420_001, GSMUA_Achr10G18230_001,
GSMUA_Achr11G17100_001, GSMUA_Achr10G03330_001, GSMUA_Achr3G19040_001, GSMUA_Achr1G18720_001, GSMUA_Achr11G16680_001, GSMUA_Achr4G09100_001, GSMUA_Achr3G00630_001, GSMUA_Achr11G16810_001, GSMUA_Achr6G16320_001, GSMUA_Achr7G06470_001, GSMUA_Achr7G04480_001, GSMUA_Achr6G11460_001, GSMUA_Achr4G15770_001, GSMUA_AchrUn_randomG24070_001, GSMUA_AchrUn_randomG02950_001, GSMUA_Achr3G02190_001, GSMUA_Achr3G09780_001, GSMUA_Achr7G00610_001, GSMUA_Achr6G11660_001, GSMUA_Achr11G19000_001, GSMUA_Achr11G24440_001, GSMUA_AchrUn_randomG00670_001, GSMUA_Achr6G14930_001, GSMUA_Achr6G08142_001, GSMUA_Achr10G26100_001,
GSMUA_Achr9G18690_001, GSMUA_Achr5G14480_001, GSMUA_Achr3G08300_001, GSMUA_Achr1G04170_001, GSMUA_Achr2G03770_001, GSMUA_Achr2G00810_001, GSMUA_Achr5G08150_001, GSMUA_Achr10G27040_001, GSMUA_Achr3G13750_001, GSMUA_Achr6G31140_001, GSMUA_Achr1G26760_001, GSMUA_Achr3G08220_001, GSMUA_Achr6G12610_001, GSMUA_Achr3G30460_001, GSMUA_Achr5G05260_001, GSMUA_Achr1G17180_001, GSMUA_Achr4G02570_001, GSMUA_Achr10G24100_001, GSMUA_AchrUn_randomG13810_001, GSMUA_Achr2G16710_001, GSMUA_Achr5G22210_001, GSMUA_AchrUn_randomG03803_001, GSMUA_Achr8G34420_001, GSMUA_Achr2G11540_001, GSMUA_Achr8G27140_001,
GSMUA_Achr8G26290_001, GSMUA_Achr4G00300_001, GSMUA_Achr10G22220_001, GSMUA_Achr9G04090_001, GSMUA_Achr9G05420_001, GSMUA_Achr4G04030_001, GSMUA_Achr1G27590_001, GSMUA_Achr4G20010_001, GSMUA_Achr7G12380_001, GSMUA_AchrUn_randomG15460_001, GSMUA_Achr3G17590_001, GSMUA_Achr8G29473_001, GSMUA_Achr4G19710_001, GSMUA_Achr5G23970_001, GSMUA_Achr7G07200_001, GSMUA_Achr3G12680_001, GSMUA_Achr5G09970_001, GSMUA_Achr11G25910_001, GSMUA_Achr6G24910_001, GSMUA_Achr1G12960_001, GSMUA_Achr11G21060_001, GSMUA_AchrUn_randomG28720_001, GSMUA_Achr11G17420_001, GSMUA_AchrUn_randomG14340_001, GSMUA_Achr5G23200_001,
GSMUA_Achr2G08180_001, GSMUA_Achr4G10070_001, GSMUA_Achr11G06930_001, GSMUA_Achr1G07530_001, GSMUA_Achr9G21220_001, GSMUA_Achr6G31110_001, GSMUA_Achr8G31480_001, GSMUA_Achr2G05520_001, GSMUA_Achr6G15340_001, GSMUA_Achr3G12930_001, GSMUA_Achr10G24890_001, GSMUA_AchrUn_randomG08620_001, GSMUA_Achr4G20220_001, GSMUA_Achr3G00010_001, GSMUA_Achr5G26830_001, GSMUA_Achr3G18630_001, GSMUA_Achr3G20360_001, GSMUA_AchrUn_randomG00960_001, GSMUA_Achr4G30480_001, GSMUA_Achr3G27132_001, GSMUA_Achr10G09140_001, GSMUA_Achr2G13290_001, GSMUA_AchrUn_randomG23180_001, GSMUA_Achr1G15460_001, GSMUA_Achr6G35430_001,
GSMUA_Achr9G21780_001, GSMUA_Achr9G26610_001, GSMUA_Achr4G04780_001, GSMUA_Achr9G29180_001, GSMUA_Achr1G07550_001, GSMUA_Achr7G04750_001, GSMUA_Achr10G27270_001, GSMUA_Achr9G18830_001, GSMUA_Achr11G05300_001, GSMUA_Achr10G00420_001, GSMUA_Achr4G08300_001, GSMUA_AchrUn_randomG03010_001, GSMUA_Achr4G07070_001, GSMUA_Achr8G10350_001, GSMUA_Achr8G17100_001, GSMUA_Achr4G21190_001, GSMUA_Achr6G14890_001, GSMUA_Achr6G09540_001, GSMUA_AchrUn_randomG06890_001, GSMUA_AchrUn_randomG09720_001, GSMUA_Achr11G16800_001, GSMUA_Achr3G29220_001, GSMUA_Achr7G14180_001, GSMUA_Achr10G30250_001, GSMUA_Achr6G10220_001,
GSMUA_Achr1G15080_001, GSMUA_Achr7G08640_001, GSMUA_Achr10G04920_001, GSMUA_Achr7G16470_001, GSMUA_Achr2G08930_001, GSMUA_Achr5G17170_001, GSMUA_Achr5G22520_001, GSMUA_Achr6G18520_001, GSMUA_AchrUn_randomG19330_001, GSMUA_AchrUn_randomG11690_001, GSMUA_Achr10G25470_001, GSMUA_AchrUn_randomG17550_001, GSMUA_AchrUn_randomG27900_001, GSMUA_Achr7G10070_001, GSMUA_Achr6G29840_001, GSMUA_AchrUn_randomG11190_001, GSMUA_Achr11G09670_001, GSMUA_Achr6G09040_001, GSMUA_Achr6G06740_001, GSMUA_Achr11G20820_001, GSMUA_Achr7G15120_001, GSMUA_Achr11G22730_001, GSMUA_Achr3G17760_001, GSMUA_Achr9G27960_001, GSMUA_AchrUn_randomG09340_001,
GSMUA_Achr1G10270_001, GSMUA_Achr3G25860_001, GSMUA_Achr7G26080_001, GSMUA_Achr4G30330_001, GSMUA_Achr11G04670_001, GSMUA_Achr1G17430_001, GSMUA_Achr7G09720_001, GSMUA_AchrUn_randomG01410_001, GSMUA_Achr4G10960_001, GSMUA_AchrUn_randomG12980_001, GSMUA_Achr6G36440_001, GSMUA_Achr7G08070_001, GSMUA_Achr5G27480_001, GSMUA_Achr5G06210_001, GSMUA_Achr1G11200_001, GSMUA_Achr11G10140_001, GSMUA_Achr11G15260_001, GSMUA_AchrUn_randomG21100_001, GSMUA_Achr5G10390_001, GSMUA_Achr10G20690_001, GSMUA_Achr11G03830_001, GSMUA_Achr5G23360_001, GSMUA_Achr11G16560_001, GSMUA_Achr1G15520_001, GSMUA_Achr6G10070_001,
GSMUA_Achr4G18060_001, GSMUA_Achr6G20690_001, GSMUA_Achr7G06500_001, GSMUA_Achr11G24100_001, GSMUA_Achr9G17460_001, GSMUA_Achr11G06440_001, GSMUA_Achr7G24850_001, GSMUA_Achr3G26080_001, GSMUA_Achr7G02990_001, GSMUA_Achr2G10440_001, GSMUA_Achr8G13670_001, GSMUA_Achr10G10870_001, GSMUA_Achr1G19670_001, GSMUA_Achr5G29210_001, GSMUA_Achr5G03750_001, GSMUA_Achr4G27330_001, GSMUA_Achr3G30620_001, GSMUA_Achr1G25090_001, GSMUA_Achr1G25880_001, GSMUA_Achr3G30450_001, GSMUA_Achr8G29560_001, GSMUA_Achr8G34350_001, GSMUA_AchrUn_randomG03820_001, GSMUA_AchrUn_randomG15572_001, GSMUA_Achr11G15610_001,
GSMUA_AchrUn_randomG12780_001, GSMUA_Achr9G12160_001, GSMUA_AchrUn_randomG26960_001, GSMUA_Achr6G19560_001, GSMUA_Achr6G10992_001, GSMUA_AchrUn_randomG10370_001, GSMUA_Achr6G13520_001, GSMUA_Achr1G11900_001, GSMUA_Achr3G23970_001, GSMUA_Achr10G07030_001, GSMUA_Achr7G24090_001, GSMUA_Achr4G12410_001, GSMUA_Achr10G03100_001, GSMUA_Achr9G01690_001, GSMUA_Achr3G07290_001, GSMUA_Achr1G03250_001, GSMUA_Achr11G09300_001, GSMUA_Achr10G01440_001, GSMUA_Achr2G20020_001, GSMUA_Achr9G09030_001, GSMUA_Achr9G26182_001, GSMUA_Achr4G19890_001, GSMUA_Achr4G23990_001, GSMUA_Achr10G16590_001, GSMUA_Achr6G32700_001,
GSMUA_Achr3G19150_001, GSMUA_Achr5G25410_001, GSMUA_Achr6G36420_001, GSMUA_Achr9G09790_001, GSMUA_Achr8G10040_001, GSMUA_Achr7G15690_001, GSMUA_Achr3G29500_001, GSMUA_Achr2G17940_001, GSMUA_Achr10G25850_001, GSMUA_Achr6G23750_001, GSMUA_Achr5G23480_001, GSMUA_Achr4G23940_001, GSMUA_Achr11G00910_001, GSMUA_Achr10G15000_001, GSMUA_Achr7G02840_001, GSMUA_Achr10G08570_001, GSMUA_Achr9G19720_001, GSMUA_Achr2G20100_001, GSMUA_Achr9G14280_001, GSMUA_Achr6G25110_001, GSMUA_Achr11G22720_001, GSMUA_Achr10G21910_001, GSMUA_AchrUn_randomG02310_001, GSMUA_Achr2G11170_001, GSMUA_Achr10G09790_001,
GSMUA_Achr8G15630_001, GSMUA_Achr7G01810_001, GSMUA_AchrUn_randomG11630_001, GSMUA_Achr9G19820_001, GSMUA_Achr7G13460_001, GSMUA_Achr5G07790_001, GSMUA_Achr9G06880_001, GSMUA_Achr3G15440_001, GSMUA_Achr7G01050_001, GSMUA_Achr1G20420_001, GSMUA_Achr8G16990_001, GSMUA_Achr3G03880_001, GSMUA_Achr4G03730_001, GSMUA_Achr2G13930_001, GSMUA_Achr8G11180_001, GSMUA_Achr3G04440_001, GSMUA_Achr8G02040_001, GSMUA_Achr11G17920_001, GSMUA_Achr9G17270_001, GSMUA_Achr5G29440_001, GSMUA_Achr1G05240_001, GSMUA_Achr3G17870_001, GSMUA_Achr9G00170_001, GSMUA_Achr11G25730_001, GSMUA_Achr1G24580_001,
GSMUA_Achr1G26522_001, GSMUA_Achr11G24530_001, GSMUA_Achr8G06810_001, GSMUA_Achr11G06380_001, GSMUA_Achr9G21750_001, GSMUA_Achr5G11250_001, GSMUA_AchrUn_randomG14230_001, GSMUA_Achr4G05260_001, GSMUA_Achr11G22740_001, GSMUA_Achr1G07420_001, GSMUA_Achr2G07180_001, GSMUA_Achr4G12250_001, GSMUA_Achr10G29930_001, GSMUA_Achr7G27060_001, GSMUA_Achr2G10600_001, GSMUA_AchrUn_randomG21810_001, GSMUA_Achr7G00140_001, GSMUA_Achr2G00430_001, GSMUA_Achr3G18100_001, GSMUA_Achr9G06040_001, GSMUA_Achr9G00980_001, GSMUA_Achr4G24430_001, GSMUA_Achr10G12420_001, GSMUA_Achr2G08230_001, GSMUA_Achr9G28612_001,
GSMUA_Achr9G15700_001, GSMUA_Achr4G12090_001, GSMUA_Achr3G01700_001, GSMUA_Achr8G00830_001, GSMUA_Achr6G27010_001, GSMUA_Achr9G19930_001, GSMUA_Achr5G17920_001, GSMUA_Achr6G25700_001, GSMUA_Achr4G07520_001, GSMUA_Achr7G12160_001, GSMUA_Achr8G31350_001, GSMUA_Achr5G07570_001, GSMUA_Achr8G33330_001, GSMUA_Achr1G24360_001, GSMUA_Achr6G03990_001, GSMUA_Achr9G13830_001, GSMUA_Achr7G00730_001, GSMUA_AchrUn_randomG26350_001, GSMUA_Achr10G07400_001, GSMUA_Achr2G18080_001, GSMUA_Achr10G25852_001, GSMUA_Achr11G08700_001, GSMUA_Achr3G23170_001, GSMUA_Achr10G27330_001, GSMUA_Achr6G25870_001,
GSMUA_Achr11G04630_001, GSMUA_Achr4G31710_001, GSMUA_Achr9G22030_001, GSMUA_Achr2G16080_001, GSMUA_Achr10G09940_001, GSMUA_Achr8G24240_001, GSMUA_Achr4G08290_001, GSMUA_Achr2G13730_001, GSMUA_Achr1G02880_001, GSMUA_Achr5G19130_001, GSMUA_Achr2G19680_001, GSMUA_AchrUn_randomG03750_001, GSMUA_AchrUn_randomG02500_001, GSMUA_AchrUn_randomG12970_001, GSMUA_Achr8G12750_001, GSMUA_Achr5G08940_001, GSMUA_Achr9G21210_001, GSMUA_AchrUn_randomG05750_001, GSMUA_AchrUn_randomG11230_001, GSMUA_Achr2G12760_001, GSMUA_Achr8G23450_001, GSMUA_Achr2G07060_001, GSMUA_AchrUn_randomG27780_001, GSMUA_Achr3G24530_001, GSMUA_Achr7G15700_001,
GSMUA_Achr6G24060_001, GSMUA_AchrUn_randomG04930_001, GSMUA_Achr11G20980_001, GSMUA_Achr4G30270_001, GSMUA_Achr4G05370_001, GSMUA_Achr8G03320_001, GSMUA_Achr1G27740_001, GSMUA_Achr6G03330_001, GSMUA_Achr1G13922_001, GSMUA_Achr9G10420_001, GSMUA_Achr3G19140_001, GSMUA_Achr5G03040_001, GSMUA_Achr2G01320_001, GSMUA_AchrUn_randomG18300_001, GSMUA_Achr5G20560_001, GSMUA_Achr9G00280_001, GSMUA_Achr5G16770_001, GSMUA_AchrUn_randomG23210_001, GSMUA_Achr8G13110_001, GSMUA_Achr11G23920_001, GSMUA_Achr1G05970_001, GSMUA_Achr2G01050_001, GSMUA_Achr6G31550_001, GSMUA_AchrUn_randomG09970_001, GSMUA_Achr1G17820_001,
GSMUA_Achr3G10680_001, GSMUA_Achr11G11630_001, GSMUA_AchrUn_randomG22950_001, GSMUA_Achr1G24770_001, GSMUA_Achr1G08590_001, GSMUA_Achr5G16840_001, GSMUA_AchrUn_randomG14910_001, GSMUA_Achr9G18900_001, GSMUA_Achr11G26490_001, GSMUA_Achr10G10132_001, GSMUA_Achr10G14320_001, GSMUA_Achr5G25340_001, GSMUA_Achr4G11620_001, GSMUA_Achr6G08680_001, GSMUA_AchrUn_randomG14280_001, GSMUA_Achr11G02430_001, GSMUA_Achr6G01910_001, GSMUA_Achr9G11810_001, GSMUA_Achr10G16780_001, GSMUA_AchrUn_randomG00280_001, GSMUA_Achr1G08780_001, GSMUA_Achr5G25270_001, GSMUA_Achr8G03590_001, GSMUA_Achr9G25440_001, GSMUA_Achr9G28050_001,
GSMUA_Achr1G27190_001, GSMUA_Achr8G21470_001, GSMUA_AchrUn_randomG21920_001, GSMUA_Achr5G15150_001, GSMUA_Achr8G08410_001, GSMUA_Achr11G17600_001, GSMUA_Achr3G24720_001, GSMUA_Achr4G14320_001, GSMUA_Achr6G12450_001, GSMUA_Achr1G27070_001, GSMUA_Achr7G10140_001, GSMUA_Achr6G17960_001, GSMUA_Achr3G02480_001, GSMUA_Achr10G07380_001, GSMUA_Achr9G10640_001, GSMUA_Achr6G01100_001, GSMUA_Achr2G09450_001, GSMUA_Achr1G01560_001, GSMUA_Achr6G32480_001, GSMUA_Achr10G20550_001, GSMUA_Achr9G10300_001, GSMUA_Achr5G14050_001, GSMUA_Achr7G10890_001, GSMUA_Achr2G04320_001, GSMUA_Achr11G13680_001,
GSMUA_Achr4G27300_001, GSMUA_Achr5G16420_001, GSMUA_Achr7G26100_001, GSMUA_Achr4G20210_001, GSMUA_Achr1G27620_001, GSMUA_Achr4G05950_001, GSMUA_Achr4G28740_001, GSMUA_AchrUn_randomG20330_001, GSMUA_AchrUn_randomG24220_001, GSMUA_Achr8G22180_001, GSMUA_Achr7G21870_001, GSMUA_Achr8G00560_001, GSMUA_Achr9G18580_001, GSMUA_Achr6G17120_001, GSMUA_Achr6G19340_001, GSMUA_Achr9G27890_001, GSMUA_Achr3G28120_001, GSMUA_AchrUn_randomG12940_001, GSMUA_Achr8G21190_001, GSMUA_Achr6G02230_001, GSMUA_Achr1G11140_001, GSMUA_Achr3G03060_001, GSMUA_Achr2G10990_001, GSMUA_Achr2G18730_001, GSMUA_AchrUn_randomG24112_001,
GSMUA_Achr8G00262_001, GSMUA_Achr6G11910_001, GSMUA_Achr10G01920_001, GSMUA_Achr6G27090_001, GSMUA_Achr8G25530_001, GSMUA_Achr11G14360_001, GSMUA_Achr2G22450_001, GSMUA_AchrUn_randomG18800_001, GSMUA_Achr7G20140_001, GSMUA_Achr3G09350_001, GSMUA_Achr7G16920_001, GSMUA_Achr10G16600_001, GSMUA_Achr6G06920_001, GSMUA_Achr3G05780_001, GSMUA_Achr6G08530_001, GSMUA_Achr4G12370_001, GSMUA_Achr6G10240_001, GSMUA_Achr6G34460_001, GSMUA_Achr1G01270_001, GSMUA_Achr3G06890_001, GSMUA_Achr11G13230_001, GSMUA_Achr9G21570_001, GSMUA_Achr8G03030_001, GSMUA_Achr10G18932_001, GSMUA_Achr1G24610_001,
GSMUA_Achr11G19370_001, GSMUA_Achr10G22250_001, GSMUA_Achr10G23150_001, GSMUA_Achr1G23390_001, GSMUA_Achr8G17530_001, GSMUA_AchrUn_randomG05790_001, GSMUA_Achr11G03940_001, GSMUA_Achr1G26450_001, GSMUA_Achr9G09160_001, GSMUA_Achr6G24690_001, GSMUA_Achr9G28560_001, GSMUA_Achr9G19010_001, GSMUA_Achr3G06980_001, GSMUA_Achr5G01910_001, GSMUA_Achr6G36530_001, GSMUA_Achr7G25240_001, GSMUA_Achr11G06370_001, GSMUA_Achr8G27050_001, GSMUA_Achr5G25150_001, GSMUA_Achr4G11260_001, GSMUA_Achr3G19200_001, GSMUA_Achr3G00730_001, GSMUA_Achr7G13290_001, GSMUA_Achr1G07430_001, GSMUA_Achr5G24110_001,
GSMUA_Achr7G03530_001, GSMUA_Achr1G23580_001, GSMUA_Achr7G07160_001, GSMUA_Achr4G17800_001, GSMUA_Achr5G11660_001, GSMUA_Achr6G22400_001, GSMUA_Achr9G25970_001, GSMUA_Achr10G08510_001, GSMUA_Achr4G10930_001, GSMUA_Achr11G00230_001, GSMUA_Achr7G18652_001, GSMUA_Achr11G01530_001, GSMUA_Achr8G26970_001, GSMUA_Achr7G00360_001, GSMUA_Achr9G12740_001, GSMUA_Achr6G03890_001, GSMUA_Achr8G29472_001, GSMUA_Achr10G18690_001, GSMUA_Achr2G11210_001, GSMUA_AchrUn_randomG05020_001, GSMUA_Achr6G19070_001, GSMUA_AchrUn_randomG27010_001, GSMUA_Achr6G12310_001, GSMUA_Achr1G01020_001, GSMUA_Achr9G11720_001,
GSMUA_Achr9G23620_001, GSMUA_Achr8G30000_001, GSMUA_Achr8G32720_001, GSMUA_Achr4G18450_001, GSMUA_Achr4G07910_001, GSMUA_Achr6G34830_001, GSMUA_AchrUn_randomG11110_001, GSMUA_Achr6G32810_001, GSMUA_Achr11G20340_001, GSMUA_Achr3G18740_001, GSMUA_Achr6G18270_001, GSMUA_Achr5G14450_001, GSMUA_Achr5G09650_001, GSMUA_Achr7G22330_001, GSMUA_Achr3G04040_001, GSMUA_AchrUn_randomG12580_001, GSMUA_Achr4G11690_001, GSMUA_Achr1G12860_001, GSMUA_Achr9G05560_001, GSMUA_Achr5G18190_001, GSMUA_Achr3G10590_001, GSMUA_Achr11G13490_001, GSMUA_Achr10G09000_001, GSMUA_Achr5G26580_001, GSMUA_Achr6G11700_001,
GSMUA_Achr2G22830_001, GSMUA_Achr5G23170_001, GSMUA_Achr11G08690_001, GSMUA_AchrUn_randomG09110_001, GSMUA_Achr4G30620_001, GSMUA_Achr1G10770_001, GSMUA_Achr3G24910_001, GSMUA_Achr9G21730_001, GSMUA_Achr9G19340_001, GSMUA_Achr3G21792_001, GSMUA_Achr6G04940_001, GSMUA_AchrUn_randomG07830_001, GSMUA_Achr10G21720_001, GSMUA_Achr9G15050_001, GSMUA_Achr9G25750_001, GSMUA_Achr9G14100_001, GSMUA_Achr4G02730_001, GSMUA_Achr10G31260_001, GSMUA_Achr3G05610_001, GSMUA_Achr1G19250_001, GSMUA_Achr4G08970_001, GSMUA_Achr3G00070_001, GSMUA_Achr5G08540_001, GSMUA_Achr1G00800_001, GSMUA_Achr11G10040_001,
GSMUA_Achr3G21300_001, GSMUA_Achr1G12680_001, GSMUA_Achr10G02220_001, GSMUA_Achr9G08620_001, GSMUA_Achr8G18530_001, GSMUA_Achr1G19680_001, GSMUA_Achr3G08450_001, GSMUA_Achr5G16050_001, GSMUA_Achr2G04110_001, GSMUA_Achr11G09770_001, GSMUA_Achr6G05100_001, GSMUA_Achr9G29410_001, GSMUA_Achr3G13660_001, GSMUA_Achr4G25610_001, GSMUA_Achr10G27860_001, GSMUA_Achr1G18490_001, GSMUA_Achr6G23940_001, GSMUA_Achr1G14420_001, GSMUA_Achr4G18780_001, GSMUA_Achr9G24070_001, GSMUA_Achr3G14850_001, GSMUA_Achr5G11800_001, GSMUA_Achr2G10830_001, GSMUA_Achr2G13750_001, GSMUA_Achr9G04770_001,
GSMUA_Achr6G15550_001, GSMUA_Achr8G20130_001, GSMUA_Achr7G12320_001, GSMUA_Achr4G00510_001, GSMUA_Achr5G15780_001, GSMUA_Achr3G12040_001, GSMUA_Achr1G05710_001, GSMUA_AchrUn_randomG05530_001, GSMUA_Achr2G18010_001, GSMUA_Achr10G21680_001, GSMUA_Achr9G30510_001, GSMUA_Achr8G08290_001, GSMUA_Achr6G20520_001, GSMUA_Achr10G15470_001, GSMUA_Achr2G18770_001, GSMUA_Achr4G25680_001, GSMUA_Achr11G01272_001, GSMUA_Achr4G07480_001, GSMUA_Achr3G03480_001, GSMUA_Achr9G21720_001, GSMUA_Achr8G17020_001, GSMUA_Achr2G21150_001, GSMUA_Achr4G24040_001, GSMUA_Achr11G17510_001, GSMUA_Achr2G12010_001,
GSMUA_Achr11G01720_001, GSMUA_Achr9G07630_001, GSMUA_AchrUn_randomG25010_001, GSMUA_Achr8G21260_001, GSMUA_Achr7G06020_001, GSMUA_Achr4G31830_001, GSMUA_Achr9G06890_001, GSMUA_Achr4G11942_001, GSMUA_Achr3G30750_001, GSMUA_Achr10G29125_001, GSMUA_Achr8G30670_001, GSMUA_Achr6G05810_001, GSMUA_Achr4G05880_001, GSMUA_Achr4G30150_001, GSMUA_Achr4G31170_001, GSMUA_Achr11G02080_001, GSMUA_Achr9G26880_001, GSMUA_Achr8G14530_001, GSMUA_Achr9G23240_001, GSMUA_Achr10G10980_001, GSMUA_Achr5G26920_001, GSMUA_Achr4G16020_001, GSMUA_Achr7G08142_001, GSMUA_Achr9G26100_001, GSMUA_Achr3G03890_001,
GSMUA_Achr3G13360_001, GSMUA_Achr10G14240_001, GSMUA_Achr8G31430_001, GSMUA_Achr6G13990_001, GSMUA_Achr8G23680_001, GSMUA_Achr1G13900_001, GSMUA_Achr5G19360_001, GSMUA_Achr6G09480_001, GSMUA_Achr4G19690_001, GSMUA_Achr3G07810_001, GSMUA_Achr5G14060_001, GSMUA_Achr6G03530_001, GSMUA_Achr7G00500_001, GSMUA_Achr4G13060_001, GSMUA_Achr1G13924_001, GSMUA_Achr11G23090_001, GSMUA_Achr5G23310_001, GSMUA_Achr7G18290_001, GSMUA_Achr6G29330_001, GSMUA_AchrUn_randomG22100_001, GSMUA_Achr4G17310_001, GSMUA_Achr8G21930_001, GSMUA_Achr11G15570_001, GSMUA_Achr7G02970_001, GSMUA_Achr8G27120_001,
GSMUA_Achr5G05750_001, GSMUA_Achr9G02190_001, GSMUA_Achr11G01510_001, GSMUA_Achr1G02520_001, GSMUA_Achr10G19010_001, GSMUA_Achr4G17440_001, GSMUA_Achr6G27000_001, GSMUA_Achr9G29460_001, GSMUA_Achr5G19080_001, GSMUA_Achr8G06700_001, GSMUA_Achr10G04740_001, GSMUA_Achr1G24510_001, GSMUA_Achr5G20970_001, GSMUA_Achr7G10710_001, GSMUA_Achr9G16060_001, GSMUA_Achr5G23010_001, GSMUA_Achr7G26220_001, GSMUA_Achr8G07670_001, GSMUA_Achr6G23360_001, GSMUA_Achr3G21980_001, GSMUA_Achr9G30920_001, GSMUA_Achr6G16330_001, GSMUA_Achr4G29472_001, GSMUA_Achr11G13130_001, GSMUA_Achr2G09020_001,
GSMUA_Achr1G25640_001, GSMUA_Achr6G01110_001, GSMUA_AchrUn_randomG13910_001, GSMUA_Achr4G12550_001, GSMUA_AchrUn_randomG23970_001, GSMUA_Achr9G01330_001, GSMUA_Achr4G05080_001, GSMUA_Achr4G19340_001, GSMUA_Achr6G24520_001, GSMUA_Achr5G06730_001, GSMUA_AchrUn_randomG24640_001, GSMUA_Achr9G02050_001, GSMUA_Achr4G26920_001, GSMUA_Achr11G09780_001, GSMUA_Achr3G20250_001, GSMUA_Achr2G14130_001, GSMUA_Achr7G24610_001, GSMUA_Achr6G22950_001, GSMUA_Achr3G13920_001, GSMUA_Achr11G12910_001, GSMUA_Achr7G23220_001, GSMUA_Achr8G00980_001, GSMUA_Achr1G25520_001, GSMUA_Achr8G29000_001, GSMUA_Achr5G04380_001,
GSMUA_Achr7G16020_001, GSMUA_Achr10G10270_001, GSMUA_Achr11G18012_001, GSMUA_Achr6G27530_001, GSMUA_Achr11G11790_001, GSMUA_Achr2G03650_001, GSMUA_Achr8G10600_001, GSMUA_Achr9G02920_001, GSMUA_Achr7G10000_001, GSMUA_AchrUn_randomG04840_001, GSMUA_Achr4G12480_001, GSMUA_Achr1G26740_001, GSMUA_Achr9G07880_001, GSMUA_Achr2G19090_001, GSMUA_Achr3G31250_001, GSMUA_Achr7G12830_001

Regulon: GSMUA_Achr3G20220_001 targets
